Organism: Christensenella minuta DSM 22607, genome GCF_003628755.1 (Clostridia); 5 of 9 orthologous groups of one pathway present.

- NadB, Aspartate oxidase (COG0029; EC 1.4.3.16): B1H56_RS01520 (WP_066520288.1, 538 aa)
  L-aspartate + O2 = iminosuccinate + H2O2
- PncB, Nicotinate phosphoribosyltransferase (COG1488; EC 6.3.4.21): B1H56_RS05060 (WP_066519234.1, 481 aa)
  5-phospho-alpha-D-ribose 1-diphosphate + nicotinate + ATP + H2O = nicotinate beta-D-ribonucleotide + ADP + phosphate + diphosphate
- NadD, Nicotinate mononucleotide adenylyltransferase (COG1057; EC 2.7.7.18): B1H56_RS00745 (WP_066522126.1, 218 aa)
  nicotinate beta-D-ribonucleotide + ATP + H(+) = deamido-NAD(+) + diphosphate
- NadE, NAD+ synthase (COG0171; EC 6.3.1.5): B1H56_RS07690 (WP_066521879.1, 394 aa)
  deamido-NAD(+) + NH4(+) + ATP = AMP + diphosphate + NAD(+) + H(+)
- PncC, Nicotinamide mononucleotide deamidase (COG1546; EC 3.5.1.42): B1H56_RS03595 (WP_066518879.1, 415 aa)
  beta-nicotinamide D-ribonucleotide + H2O = nicotinate beta-D-ribonucleotide + NH4(+)
Not found in this genome: NadA (COG0379), NadC (COG0157), NadR (COG1056), NadR3 (COG3172)

Pathway or system: NAD biosynthesis.
